A KEGG organism pathway
Organism: Jatropha curcas (Barbados nut) (Eukaryotes > Plants > Eudicots > Spurge family)
Genes are placed on KEGG's reference pathway by orthology. The organism may not use every step.

Reaction sequence 1
1) Pantothenate => D-4'-Phosphopantothenate. ATP + Pantothenate <=> ADP + D-4'-Phosphopantothenate (R03018, EC 2.7.1.33). Catalysed by type II pantothenate kinase: PANK1 (105644605).
2) D-4'-Phosphopantothenate => (R)-4'-Phosphopantothenoyl-L-cysteine. ATP + D-4'-Phosphopantothenate + L-Cysteine <=> AMP + Diphosphate + (R)-4'-Phosphopantothenoyl-L-cysteine (R04230, EC 6.3.2.51). Catalysed by phosphopantothenate---cysteine ligase (ATP): 105638860.
3) (R)-4'-Phosphopantothenoyl-L-cysteine => Pantetheine 4'-phosphate. (R)-4'-Phosphopantothenoyl-L-cysteine <=> Pantetheine 4'-phosphate + CO2 (R03269, EC 4.1.1.36). Catalysed by phosphopantothenoylcysteine decarboxylase: 105636928.
4) Pantetheine 4'-phosphate <=> Dephospho-CoA. ATP + Pantetheine 4'-phosphate <=> Diphosphate + Dephospho-CoA (R03035, EC 2.7.7.3). Catalysed by pantetheine-phosphate adenylyltransferase: COAD (105640063).
5) Dephospho-CoA => CoA. ATP + Dephospho-CoA <=> ADP + CoA (R00130, EC 2.7.1.24). Catalysed by dephospho-CoA kinase: 105642489, 105644866.

Reaction sequence 2
1) Uracil <=> 5,6-Dihydrouracil. 5,6-Dihydrouracil + NADP+ <=> Uracil + NADPH + H+ (R00978, EC 1.3.1.2). Catalysed by dihydropyrimidine dehydrogenase (NADP+): 105646380.
2) 5,6-Dihydrouracil => 3-Ureidopropionate. 5,6-Dihydrouracil + H2O <=> 3-Ureidopropionate (R02269, EC 3.5.2.2). Catalysed by dihydropyrimidinase: PYD2 (105628949).
3) 3-Ureidopropionate => beta-Alanine. 3-Ureidopropionate + H2O <=> beta-Alanine + CO2 + Ammonia (R00905, EC 3.5.1.6). Catalysed by beta-ureidopropionase: BETA-UP (105641437).
4) New starting compound: Thymine => (R)-5,6-Dihydrothymine. (R)-5,6-Dihydrothymine + NADP+ <=> Thymine + NADPH + H+ (R01415, EC 1.3.1.2). Catalysed by dihydropyrimidine dehydrogenase (NADP+): 105646380.
5) (R)-5,6-Dihydrothymine => (R)-3-Ureidoisobutyrate. (R)-5,6-Dihydrothymine + H2O <=> (R)-3-Ureidoisobutyrate (R03055, EC 3.5.2.2). Catalysed by dihydropyrimidinase: PYD2.
6) (R)-3-Ureidoisobutyrate => (R)-3-Amino-2-methylpropanoate. (R)-3-Ureidoisobutyrate + H2O <=> (R)-3-Amino-2-methylpropanoate + CO2 + Ammonia (R04666, EC 3.5.1.6). Catalysed by beta-ureidopropionase: BETA-UP.

Reaction sequence 3 (genes listed for only part of it)
1) 3-Methyl-2-oxobutanoic acid => 2-Dehydropantoate. 5,10-Methylenetetrahydrofolate + 3-Methyl-2-oxobutanoic acid + H2O <=> Tetrahydrofolate + 2-Dehydropantoate (R01226, EC 2.1.2.11). Catalysed by 3-methyl-2-oxobutanoate hydroxymethyltransferase: 105635429.
2) 2-Dehydropantoate <=> (R)-Pantoate. Reaction R02472. No gene is listed for this step.
3) New starting compound: Spermine => 3-Aminopropanal. Spermine + Oxygen + H2O <=> Spermidine + 3-Aminopropanal + Hydrogen peroxide (R09076, EC 1.5.3.17). Catalysed by polyamine oxidase: 105634456, 105634459, PAO4 (105636130).
4) 3-Aminopropanal => beta-Alanine. 3-Aminopropanal + NAD+ + H2O <=> beta-Alanine + NADH + H+ (R00904, EC 1.2.1.3). Catalysed by aldehyde dehydrogenase (NAD+): ALDH3H1 (105638984), ALDH3F1 (105639063), 105640404, 105644569, 105648270.
5) (R)-Pantoate + beta-Alanine => Pantothenate. ATP + (R)-Pantoate + beta-Alanine <=> AMP + Diphosphate + Pantothenate (R02473, EC 6.3.2.1). Catalysed by pantoate--beta-alanine ligase: PANC (105644410).

Further reactions
L-Valine <=> 3-Methyl-2-oxobutanoic acid. L-Valine + 2-Oxoglutarate <=> 3-Methyl-2-oxobutanoic acid + L-Glutamate (R01214, EC 2.6.1.42). Catalysed by branched-chain amino acid aminotransferase: 105630793, 105630794, 105630795, 105639892.
Pantetheine 4'-phosphate <=> Dephospho-CoA. Dephospho-CoA + H2O <=> Pantetheine 4'-phosphate + AMP (R03036, EC 3.6.1.9). Catalysed by ectonucleotide pyrophosphatase/phosphodiesterase family member 1/3: 105637870.
CoA + Apo-[acyl-carrier protein] => Acyl-carrier protein + Adenosine 3',5'-bisphosphate. CoA + Apo-[acyl-carrier protein] <=> Adenosine 3',5'-bisphosphate + Acyl-carrier protein (R01625, EC 2.7.8.-). Catalysed by 4'-phosphopantetheinyl transferase: 105628885, 105634700.
Pyruvate => (S)-2-Acetolactate. (S)-2-Acetolactate + CO2 <=> 2 Pyruvate (R00226, EC 2.2.1.6). Catalysed by acetolactate synthase I/II/III large subunit: CSR1 (105648795); acetolactate synthase I/III small subunit: 105636661, 105639445.
(S)-2-Acetolactate => (R)-2,3-Dihydroxy-3-methylbutanoate. (R)-2,3-Dihydroxy-3-methylbutanoate + NADP+ <=> (S)-2-Acetolactate + NADPH + H+ (R04439, EC 1.1.1.86). Catalysed by ketol-acid reductoisomerase: 105639577, 105649652.
(R)-2,3-Dihydroxy-3-methylbutanoate => 3-Methyl-2-oxobutanoic acid. (R)-2,3-Dihydroxy-3-methylbutanoate <=> 3-Methyl-2-oxobutanoic acid + H2O (R04441, EC 4.2.1.9). Catalysed by dihydroxy-acid dehydratase: 105650373.
Pantetheine => Pantetheine 4'-phosphate. ATP + Pantetheine <=> ADP + Pantetheine 4'-phosphate (R02971, EC 2.7.1.33). Catalysed by type II pantothenate kinase: PANK1.
N-((R)-Pantothenoyl)-L-cysteine => (R)-4'-Phosphopantothenoyl-L-cysteine. ATP + N-((R)-Pantothenoyl)-L-cysteine <=> ADP + (R)-4'-Phosphopantothenoyl-L-cysteine (R04391, EC 2.7.1.33). Catalysed by type II pantothenate kinase: PANK1.

Compounds on the reference map, across all species
CoA; Pyruvate; L-Aspartate; Adenosine 3',5'-bisphosphate; L-Cysteine; beta-Alanine; Uracil; 3-Methyl-2-oxobutanoic acid; L-Valine; Acyl-carrier protein; 5,6-Dihydrouracil; (R)-Pantoate; Spermine; Pantetheine; Pantothenate; Dephospho-CoA; 2-Dehydropantoate; (R)-4-Dehydropantoate; (R)-3,3-Dimethylmalate; Pantetheine 4'-phosphate; 3-Ureidopropionate; D-4'-Phosphopantothenate; Apo-[acyl-carrier protein]; N-((R)-Pantothenoyl)-L-cysteine; (R)-2,3-Dihydroxy-3-methylbutanoate; (R)-4'-Phosphopantothenoyl-L-cysteine; 3-Aminopropanal; Pantothenol; (S)-2-Acetolactate; (R)-4-Phosphopantoate

This pathway is Pantothenate and CoA biosynthesis - Jatropha curcas (Barbados nut).
KEGG pathway jcu00770
Class: Metabolism > Metabolism of cofactors and vitamins

Modules complete in this genome
Valine/isoleucine biosynthesis, pyruvate => valine / 2-oxobutanoate => isoleucine (M00019)
Pyrimidine degradation, uracil => beta-alanine, thymine => 3-aminoisobutanoate (M00046)
Coenzyme A biosynthesis, pantothenate => CoA (M00120)

Related pathways
Glycolysis / Gluconeogenesis; Pyrimidine metabolism; Alanine, aspartate and glutamate metabolism; Cysteine and methionine metabolism; Arginine and proline metabolism; beta-Alanine metabolism; Propanoate metabolism
